DNA replication in Hericium alpestre

Class: Genetic information processing. Proteins placed by automatic annotation (unreviewed entries).

Member: ribonucleoside-diphosphate reductase (EC 1.17.4.1). Genes: EWM64_g4205 (A0A4Z0A060)
  a 2'-deoxyribonucleoside 5'-diphosphate + [thioredoxin]-disulfide + H2O = a ribonucleoside 5'-diphosphate + [thioredoxin]-dithiol [RHEA:23252]
